Protein biosynthesis > organelle machinery > mitochondrial ribosome > small ribosomal subunit proteome > component mtRPS21 or psRPS21
Daucus carota, MapMan bin assignment (PLAZA 5.0)

Identifier: 17.7.1.2.18
Parent bin: Protein biosynthesis > organelle machinery > mitochondrial ribosome > small ribosomal subunit proteome

Genes assigned to this bin (2):
- DCAR_002949
- DCAR_026209
